Proline degradation in Parachlamydia acanthamoebae UV-7

Genome GCF_000253035.1 (Chlamydiota); 2 of 2 orthologous groups present.

- AdhE, Succinate-semialdehyde dehydrogenase (COG1012; EC 1.2.1.16): PUV_RS05670 (WP_013924828.1, 490 aa), PUV_RS05815 (WP_006340956.1, 460 aa), PUV_RS12535 (WP_013925703.1, 1201 aa)
- PutA, Proline dehydrogenase (COG0506; EC 1.5.5.2): PUV_RS12535 (WP_013925703.1, 1201 aa)
